D-gluconate degradation in Sparassis crispa

Class: Carbohydrate acid metabolism. Proteins placed by automatic annotation (unreviewed entries).

Member: gluconokinase (EC 2.7.1.12). Genes: SCP_0303140 (A0A401GEJ4)
  D-gluconate + ATP = 6-phospho-D-gluconate + ADP + H(+) [RHEA:19433]
